3-deoxy-D-manno-octulosonate biosynthesis in Algisphaera agarilytica

Class: Carbohydrate biosynthesis. Proteins placed by automatic annotation (unreviewed entries).

Sub-pathway: 3-deoxy-D-manno-octulosonate from D-ribulose 5-phosphate
Step 2 of 3: 3-deoxy-8-phosphooctulonate synthase (EC 2.5.1.55). Genes: HNQ40_002124 (A0A7X0H729)
  D-arabinose 5-phosphate + phosphoenolpyruvate + H2O = 3-deoxy-alpha-D-manno-2-octulosonate-8-phosphate + phosphate [RHEA:14053]
